One subsystem of 8128 (GEMsforTrophicLevels), a genome-scale metabolic model of Oreochromis niloticus: 64 reactions and 12 genes.

1. HMR_0154, EC 3.1.2.2
   H2O + propanoyl-CoA → CoA + H+ + propanoate  (cytosol)
   Genes: acot7 or LOC100707085 or acot9.1 or LOC100710645 or LOC100702363 or LOC100703170 or ENSONIG00000020987 or LOC100693079 or ENSONIG00000031279 or ENSONIG00000039264 or LOC102082590
   Evidence: PMID 11013297

2. HMR_0189, EC 3.1.2.2
   H2O + lauroyl-CoA → CoA + H+ + lauric acid  (cytosol)
   Genes: acot7 or LOC100707085 or LOC100710645 or LOC100702363 or LOC100703170 or ENSONIG00000020987 or LOC100693079 or ENSONIG00000031279 or ENSONIG00000039264 or LOC102082590

3. Palmitoyl Coenzyme A Hydrolase, EC 3.1.2.2
   H2O + tridecanoyl-CoA → CoA + H+ + tridecylic acid  (cytosol)
   Genes: acot7 or LOC100707085 or LOC100710645 or LOC100702363 or LOC100703170 or ENSONIG00000020987 or LOC100693079 or ENSONIG00000031279 or ENSONIG00000039264 or LOC102082590

4. HMR_0197, EC 3.1.2.2
   H2O + myristoyl-CoA → CoA + H+ + myristic acid  (cytosol)
   Genes: acot7 or LOC100707085 or LOC100710645 or LOC100702363 or LOC100703170 or ENSONIG00000020987 or LOC100693079 or ENSONIG00000031279 or ENSONIG00000039264 or LOC102082590

5. Palmitoyl Coenzyme A Hydrolase, EC 3.1.2.2
   (9E)-tetradecenoyl-CoA + H2O → (9E)-tetradecenoic acid + CoA + H+  (cytosol)
   Genes: acot7 or LOC100707085 or LOC100710645 or LOC100702363 or LOC100703170 or ENSONIG00000020987 or LOC100693079 or ENSONIG00000031279 or ENSONIG00000039264 or LOC102082590

6. Palmitoyl Coenzyme A Hydrolase, EC 3.1.2.2
   (7Z)-tetradecenoyl-CoA + H2O → (7Z)-tetradecenoic acid + CoA + H+  (cytosol)
   Genes: acot7 or LOC100707085 or LOC100710645 or LOC100702363 or LOC100703170 or ENSONIG00000020987 or LOC100693079 or ENSONIG00000031279 or ENSONIG00000039264 or LOC102082590

7. Palmitoyl Coenzyme A Hydrolase, EC 3.1.2.2
   5-tetradecenoyl-CoA + H2O → CoA + H+ + physeteric acid  (cytosol)
   Genes: acot7 or LOC100707085 or LOC100710645 or LOC100702363 or LOC100703170 or ENSONIG00000020987 or LOC100693079 or ENSONIG00000031279 or ENSONIG00000039264 or LOC102082590

8. Palmitoyl Coenzyme A Hydrolase, EC 3.1.2.2
   H2O + pentadecanoyl-CoA → CoA + H+ + pentadecylic acid  (cytosol)
   Genes: acot7 or LOC100707085 or LOC100710645 or LOC100702363 or LOC100703170 or ENSONIG00000020987 or LOC100693079 or ENSONIG00000031279 or ENSONIG00000039264 or LOC102082590

9. HMR_0223, EC 3.1.2.2
   H2O + palmitoyl-CoA → CoA + H+ + palmitate  (cytosol)
   Genes: acot7 or LOC100707085 or LOC100710645 or LOC100702363 or LOC100703170 or ENSONIG00000020987 or LOC100693079 or ENSONIG00000031279 or ENSONIG00000039264 or LOC102082590

10. HMR_0230, EC 3.1.2.2
   H2O + palmitoleoyl-CoA → CoA + H+ + palmitolate  (cytosol)
   Genes: acot7 or LOC100707085 or LOC100710645 or LOC100702363 or LOC100703170 or ENSONIG00000020987 or LOC100693079 or ENSONIG00000031279 or ENSONIG00000039264 or LOC102082590

11. Palmitoyl Coenzyme A Hydrolase, EC 3.1.2.2
   7-hexadecenoyl-CoA + H2O → 7-palmitoleic acid + CoA + H+  (cytosol)
   Genes: acot7 or LOC100707085 or LOC100710645 or LOC100702363 or LOC100703170 or ENSONIG00000020987 or LOC100693079 or ENSONIG00000031279 or ENSONIG00000039264 or LOC102082590

12. Palmitoyl Coenzyme A Hydrolase, EC 3.1.2.2
   H2O + heptadecanoyl-CoA → CoA + H+ + margaric acid  (cytosol)
   Genes: acot7 or LOC100707085 or LOC100710645 or LOC100702363 or LOC100703170 or ENSONIG00000020987 or LOC100693079 or ENSONIG00000031279 or ENSONIG00000039264 or LOC102082590

13. Palmitoyl Coenzyme A Hydrolase, EC 3.1.2.2
   (10Z)-heptadecenoyl-CoA + H2O → (10Z)-heptadecenoic acid + CoA + H+  (cytosol)
   Genes: acot7 or LOC100707085 or LOC100710645 or LOC100702363 or LOC100703170 or ENSONIG00000020987 or LOC100693079 or ENSONIG00000031279 or ENSONIG00000039264 or LOC102082590

14. Palmitoyl Coenzyme A Hydrolase, EC 3.1.2.2
   9-heptadecenoyl-CoA + H2O → 9-heptadecylenic acid + CoA + H+  (cytosol)
   Genes: acot7 or LOC100707085 or LOC100710645 or LOC100702363 or LOC100703170 or ENSONIG00000020987 or LOC100693079 or ENSONIG00000031279 or ENSONIG00000039264 or LOC102082590

15. HMR_0250, EC 3.1.2.2
   H2O + stearoyl-CoA → CoA + H+ + stearate  (cytosol)
   Genes: acot7 or LOC100707085 or LOC100710645 or LOC100702363 or LOC100703170 or ENSONIG00000020987 or LOC100693079 or ENSONIG00000031279 or ENSONIG00000039264 or LOC102082590
   Evidence: PMID 10092594, 9153233, 16103133, 16940157, 10578051

16. Palmitoyl Coenzyme A Hydrolase, EC 3.1.2.2
   (13Z)-octadecenoyl-CoA + H2O → (13Z)-octadecenoic acid + CoA + H+  (cytosol)
   Genes: acot7 or LOC100707085 or LOC100710645 or LOC100702363 or LOC100703170 or ENSONIG00000020987 or LOC100693079 or ENSONIG00000031279 or ENSONIG00000039264 or LOC102082590

17. Palmitoyl Coenzyme A Hydrolase, EC 3.1.2.2
   cis-vaccenoyl-CoA + H2O → cis-vaccenic acid + CoA + H+  (cytosol)
   Genes: acot7 or LOC100707085 or LOC100710645 or LOC100702363 or LOC100703170 or ENSONIG00000020987 or LOC100693079 or ENSONIG00000031279 or ENSONIG00000039264 or LOC102082590

18. HMR_0264, EC 3.1.2.2
   H2O + oleoyl-CoA → CoA + H+ + oleate  (cytosol)
   Genes: acot7 or LOC100707085 or LOC100710645 or LOC100702363 or LOC100703170 or ENSONIG00000020987 or LOC100693079 or ENSONIG00000031279 or ENSONIG00000039264 or LOC102082590

19. Palmitoyl Coenzyme A Hydrolase, EC 3.1.2.2
   (9E)-octadecenoyl-CoA + H2O → CoA + elaidate + H+  (cytosol)
   Genes: acot7 or LOC100707085 or LOC100710645 or LOC100702363 or LOC100703170 or ENSONIG00000020987 or LOC100693079 or ENSONIG00000031279 or ENSONIG00000039264 or LOC102082590

20. Palmitoyl Coenzyme A Hydrolase, EC 3.1.2.2
   (7Z)-octadecenoyl-CoA + H2O → (7Z)-octadecenoic acid + CoA + H+  (cytosol)
   Genes: acot7 or LOC100707085 or LOC100710645 or LOC100702363 or LOC100703170 or ENSONIG00000020987 or LOC100693079 or ENSONIG00000031279 or ENSONIG00000039264 or LOC102082590

21. Palmitoyl Coenzyme A Hydrolase, EC 3.1.2.2
   (6Z,9Z)-octadecadienoyl-CoA + H2O → (6Z,9Z)-octadecadienoic acid + CoA + H+  (cytosol)
   Genes: acot7 or LOC100707085 or LOC100710645 or LOC100702363 or LOC100703170 or ENSONIG00000020987 or LOC100693079 or ENSONIG00000031279 or ENSONIG00000039264 or LOC102082590

22. Palmitoyl Coenzyme A Hydrolase, EC 3.1.2.2
   H2O + nonadecanoyl-CoA → CoA + H+ + nonadecylic acid  (cytosol)
   Genes: acot7 or LOC100707085 or LOC100710645 or LOC100702363 or LOC100703170 or ENSONIG00000020987 or LOC100693079 or ENSONIG00000031279 or ENSONIG00000039264 or LOC102082590

23. HMR_0284, EC 3.1.2.2
   eicosanoyl-CoA + H2O → CoA + eicosanoate + H+  (cytosol)
   Genes: acot7 or LOC100707085 or LOC100710645 or LOC100702363 or LOC100703170 or ENSONIG00000020987 or LOC100693079 or ENSONIG00000031279 or ENSONIG00000039264 or LOC102082590
   Evidence: PMID 10092594, 9153233, 16103133, 16940157, 10578051

24. Palmitoyl Coenzyme A Hydrolase, EC 3.1.2.2
   (13Z)-eicosenoyl-CoA + H2O → (13Z)-eicosenoic acid + CoA + H+  (cytosol)
   Genes: acot7 or LOC100707085 or LOC100710645 or LOC100702363 or LOC100703170 or ENSONIG00000020987 or LOC100693079 or ENSONIG00000031279 or ENSONIG00000039264 or LOC102082590

25. HMR_0294, EC 3.1.2.2
   (11Z)-eicosenoyl-CoA + H2O → cis-gondoic acid + CoA + H+  (cytosol)
   Genes: acot7 or LOC100707085 or LOC100710645 or LOC100702363 or LOC100703170 or ENSONIG00000020987 or LOC100693079 or ENSONIG00000031279 or ENSONIG00000039264 or LOC102082590

26. Palmitoyl Coenzyme A Hydrolase, EC 3.1.2.2
   9-eicosenoyl-CoA + H2O → 9-eicosenoic acid + CoA + H+  (cytosol)
   Genes: acot7 or LOC100707085 or LOC100710645 or LOC100702363 or LOC100703170 or ENSONIG00000020987 or LOC100693079 or ENSONIG00000031279 or ENSONIG00000039264 or LOC102082590

27. Palmitoyl Coenzyme A Hydrolase, EC 3.1.2.2
   (8Z,11Z)-eicosadienoyl-CoA + H2O → 8,11-eicosadienoic acid + CoA + H+  (cytosol)
   Genes: acot7 or LOC100707085 or LOC100710645 or LOC100702363 or LOC100703170 or ENSONIG00000020987 or LOC100693079 or ENSONIG00000031279 or ENSONIG00000039264 or LOC102082590

28. Palmitoyl Coenzyme A Hydrolase, EC 3.1.2.2
   (5Z,8Z,11Z)-eicosatrienoyl-CoA + H2O → CoA + H+ + mead acid  (cytosol)
   Genes: acot7 or LOC100707085 or LOC100710645 or LOC100702363 or LOC100703170 or ENSONIG00000020987 or LOC100693079 or ENSONIG00000031279 or ENSONIG00000039264 or LOC102082590

29. Palmitoyl Coenzyme A Hydrolase, EC 3.1.2.2
   H2O + heneicosanoyl-CoA → CoA + H+ + henicosanoic acid  (cytosol)
   Genes: acot7 or LOC100707085 or LOC100710645 or LOC100702363 or LOC100703170 or ENSONIG00000020987 or LOC100693079 or ENSONIG00000031279 or ENSONIG00000039264 or LOC102082590

30. HMR_0314, EC 3.1.2.2
   docosanoyl-CoA + H2O → behenic acid + CoA + H+  (cytosol)
   Genes: acot7 or LOC100707085 or LOC100710645 or LOC100702363 or LOC100703170 or ENSONIG00000020987 or LOC100693079 or ENSONIG00000031279 or ENSONIG00000039264 or LOC102082590
   Evidence: PMID 10092594, 9153233, 16103133, 16940157, 10578051

31. HMR_0320, EC 3.1.2.2
   (13Z)-docosenoyl-CoA + H2O → cis-erucic acid + CoA + H+  (cytosol)
   Genes: acot7 or LOC100707085 or LOC100710645 or LOC100702363 or LOC100703170 or ENSONIG00000020987 or LOC100693079 or ENSONIG00000031279 or ENSONIG00000039264 or LOC102082590

32. Palmitoyl Coenzyme A Hydrolase, EC 3.1.2.2
   (11Z)-docosenoyl-CoA + H2O → cis-cetoleic acid + CoA + H+  (cytosol)
   Genes: acot7 or LOC100707085 or LOC100710645 or LOC100702363 or LOC100703170 or ENSONIG00000020987 or LOC100693079 or ENSONIG00000031279 or ENSONIG00000039264 or LOC102082590

33. Palmitoyl Coenzyme A Hydrolase, EC 3.1.2.2
   H2O + tricosanoyl-CoA → CoA + H+ + tricosanoic acid  (cytosol)
   Genes: acot7 or LOC100707085 or LOC100710645 or LOC100702363 or LOC100703170 or ENSONIG00000020987 or LOC100693079 or ENSONIG00000031279 or ENSONIG00000039264 or LOC102082590

34. HMR_0332, EC 3.1.2.2
   H2O + tetracosanoyl-CoA → CoA + H+ + lignocerate  (cytosol)
   Genes: acot7 or LOC100707085 or LOC100710645 or LOC100702363 or LOC100703170 or ENSONIG00000020987 or LOC100693079 or ENSONIG00000031279 or ENSONIG00000039264 or LOC102082590
   Evidence: PMID 10092594, 9153233, 16103133, 16940157, 10578051

35. HMR_0338, EC 3.1.2.2
   (15Z)-tetracosenoyl-CoA + H2O → CoA + H+ + nervonic acid  (cytosol)
   Genes: acot7 or LOC100707085 or LOC100710645 or LOC100702363 or LOC100703170 or ENSONIG00000020987 or LOC100693079 or ENSONIG00000031279 or ENSONIG00000039264 or LOC102082590

36. HMR_0342, EC 3.1.2.2
   H2O + hexacosanoyl-CoA → cerotic acid + CoA + H+  (cytosol)
   Genes: acot7 or LOC100707085 or LOC100710645 or LOC100702363 or LOC100703170 or ENSONIG00000020987 or LOC100693079 or ENSONIG00000031279 or ENSONIG00000039264 or LOC102082590

37. Palmitoyl Coenzyme A Hydrolase, EC 3.1.2.2
   H2O + hexacosenoyl-CoA → CoA + H+ + ximenic acid  (cytosol)
   Genes: acot7 or LOC100707085 or LOC100710645 or LOC100702363 or LOC100703170 or ENSONIG00000020987 or LOC100693079 or ENSONIG00000031279 or ENSONIG00000039264 or LOC102082590

38. HMR_0350, EC 3.1.2.2
   H2O + linolenoyl-CoA → CoA + H+ + linolenate  (cytosol)
   Genes: acot7 or LOC100707085 or LOC100710645 or LOC100702363 or LOC100703170 or ENSONIG00000020987 or LOC100693079 or ENSONIG00000031279 or ENSONIG00000039264 or LOC102082590

39. Palmitoyl Coenzyme A Hydrolase, EC 3.1.2.2
   (6Z,9Z,12Z,15Z)-octadecatetraenoyl-CoA + H2O → CoA + H+ + stearidonic acid  (cytosol)
   Genes: acot7 or LOC100707085 or LOC100710645 or LOC100702363 or LOC100703170 or ENSONIG00000020987 or LOC100693079 or ENSONIG00000031279 or ENSONIG00000039264 or LOC102082590

40. Palmitoyl Coenzyme A Hydrolase, EC 3.1.2.2
   (8Z,11Z,14Z,17Z)-eicosatetraenoyl-CoA + H2O → CoA + H+ + omega-3-arachidonic acid  (cytosol)
   Genes: acot7 or LOC100707085 or LOC100710645 or LOC100702363 or LOC100703170 or ENSONIG00000020987 or LOC100693079 or ENSONIG00000031279 or ENSONIG00000039264 or LOC102082590

41. Palmitoyl Coenzyme A Hydrolase, EC 3.1.2.2
   (5Z,8Z,11Z,14Z,17Z)-eicosapentaenoyl-CoA + H2O → CoA + EPA + H+  (cytosol)
   Genes: acot7 or LOC100707085 or LOC100710645 or LOC100702363 or LOC100703170 or ENSONIG00000020987 or LOC100693079 or ENSONIG00000031279 or ENSONIG00000039264 or LOC102082590

42. Palmitoyl Coenzyme A Hydrolase, EC 3.1.2.2
   (7Z,10Z,13Z,16Z,19Z)-docosapentaenoyl-CoA + H2O → CoA + DPA + H+  (cytosol)
   Genes: acot7 or LOC100707085 or LOC100710645 or LOC100702363 or LOC100703170 or ENSONIG00000020987 or LOC100693079 or ENSONIG00000031279 or ENSONIG00000039264 or LOC102082590

43. Palmitoyl Coenzyme A Hydrolase, EC 3.1.2.2
   (9Z,12Z,15Z,18Z,21Z)-tetracosapentaenoyl-CoA + H2O → (9Z,12Z,15Z,18Z,21Z)-TPA + CoA + H+  (cytosol)
   Genes: acot7 or LOC100707085 or LOC100710645 or LOC100702363 or LOC100703170 or ENSONIG00000020987 or LOC100693079 or ENSONIG00000031279 or ENSONIG00000039264 or LOC102082590

44. Palmitoyl Coenzyme A Hydrolase, EC 3.1.2.2
   (6Z,9Z,12Z,15Z,18Z,21Z)-tetracosahexaenoyl-CoA + H2O → (6Z,9Z,12Z,15Z,18Z,21Z)-THA + CoA + H+  (cytosol)
   Genes: acot7 or LOC100707085 or LOC100710645 or LOC100702363 or LOC100703170 or ENSONIG00000020987 or LOC100693079 or ENSONIG00000031279 or ENSONIG00000039264 or LOC102082590

45. Palmitoyl Coenzyme A Hydrolase, EC 3.1.2.2
   (4Z,7Z,10Z,13Z,16Z,19Z)-docosahexaenoyl-CoA + H2O → CoA + DHA + H+  (cytosol)
   Genes: acot7 or LOC100707085 or LOC100710645 or LOC100702363 or LOC100703170 or ENSONIG00000020987 or LOC100693079 or ENSONIG00000031279 or ENSONIG00000039264 or LOC102082590

46. Palmitoyl Coenzyme A Hydrolase, EC 3.1.2.2
   (11Z,14Z,17Z)-eicosatrienoyl-CoA + H2O → (11Z,14Z,17Z)-eicosatrienoic acid + CoA + H+  (cytosol)
   Genes: acot7 or LOC100707085 or LOC100710645 or LOC100702363 or LOC100703170 or ENSONIG00000020987 or LOC100693079 or ENSONIG00000031279 or ENSONIG00000039264 or LOC102082590

47. Palmitoyl Coenzyme A Hydrolase, EC 3.1.2.2
   13,16,19-docosatrienoyl-CoA + H2O → 13,16,19-docosatrienoic acid + CoA + H+  (cytosol)
   Genes: acot7 or LOC100707085 or LOC100710645 or LOC100702363 or LOC100703170 or ENSONIG00000020987 or LOC100693079 or ENSONIG00000031279 or ENSONIG00000039264 or LOC102082590

48. Palmitoyl Coenzyme A Hydrolase, EC 3.1.2.2
   10,13,16,19-docosatetraenoyl-CoA + H2O → 10,13,16,19-docosatetraenoic acid + CoA + H+  (cytosol)
   Genes: acot7 or LOC100707085 or LOC100710645 or LOC100702363 or LOC100703170 or ENSONIG00000020987 or LOC100693079 or ENSONIG00000031279 or ENSONIG00000039264 or LOC102082590

49. Palmitoyl Coenzyme A Hydrolase, EC 3.1.2.2
   12,15,18,21-tetracosatetraenoyl-CoA + H2O → 12,15,18,21-tetracosatetraenoic acid + CoA + H+  (cytosol)
   Genes: acot7 or LOC100707085 or LOC100710645 or LOC100702363 or LOC100703170 or ENSONIG00000020987 or LOC100693079 or ENSONIG00000031279 or ENSONIG00000039264 or LOC102082590

50. HMR_0398, EC 3.1.2.2
   H2O + linoleoyl-CoA → CoA + H+ + linoleate  (cytosol)
   Genes: acot7 or LOC100707085 or LOC100710645 or LOC100702363 or LOC100703170 or ENSONIG00000020987 or LOC100693079 or ENSONIG00000031279 or ENSONIG00000039264 or LOC102082590

51. HMR_0402, EC 3.1.2.2
   gamma-linolenoyl-CoA + H2O → CoA + gamma-linolenate + H+  (cytosol)
   Genes: acot7 or LOC100707085 or LOC100710645 or LOC100702363 or LOC100703170 or ENSONIG00000020987 or LOC100693079 or ENSONIG00000031279 or ENSONIG00000039264 or LOC102082590

52. Palmitoyl Coenzyme A Hydrolase, EC 3.1.2.2
   dihomo-gamma-linolenoyl-CoA + H2O → CoA + dihomo-gamma-linolenate + H+  (cytosol)
   Genes: acot7 or LOC100707085 or LOC100710645 or LOC100702363 or LOC100703170 or ENSONIG00000020987 or LOC100693079 or ENSONIG00000031279 or ENSONIG00000039264 or LOC102082590

53. Palmitoyl Coenzyme A Hydrolase, EC 3.1.2.2
   arachidonyl-CoA + H2O → arachidonate + CoA + H+  (cytosol)
   Genes: acot7 or LOC100707085 or LOC100710645 or LOC100702363 or LOC100703170 or ENSONIG00000020987 or LOC100693079 or ENSONIG00000031279 or ENSONIG00000039264 or LOC102082590

54. Palmitoyl Coenzyme A Hydrolase, EC 3.1.2.2
   (7Z,10Z,13Z,16Z)-docosatetraenoyl-CoA + H2O → adrenic acid + CoA + H+  (cytosol)
   Genes: acot7 or LOC100707085 or LOC100710645 or LOC100702363 or LOC100703170 or ENSONIG00000020987 or LOC100693079 or ENSONIG00000031279 or ENSONIG00000039264 or LOC102082590

55. Palmitoyl Coenzyme A Hydrolase, EC 3.1.2.2
   (9Z,12Z,15Z,18Z)-tetracosatetraenoyl-CoA + H2O → (9Z,12Z,15Z,18Z)-TTA + CoA + H+  (cytosol)
   Genes: acot7 or LOC100707085 or LOC100710645 or LOC100702363 or LOC100703170 or ENSONIG00000020987 or LOC100693079 or ENSONIG00000031279 or ENSONIG00000039264 or LOC102082590

56. Palmitoyl Coenzyme A Hydrolase, EC 3.1.2.2
   (6Z,9Z,12Z,15Z,18Z)-tetracosapentaenoyl-CoA + H2O → (6Z,9Z,12Z,15Z,18Z)-TPA + CoA + H+  (cytosol)
   Genes: acot7 or LOC100707085 or LOC100710645 or LOC100702363 or LOC100703170 or ENSONIG00000020987 or LOC100693079 or ENSONIG00000031279 or ENSONIG00000039264 or LOC102082590

57. Palmitoyl Coenzyme A Hydrolase, EC 3.1.2.2
   (4Z,7Z,10Z,13Z,16Z)-docosapentaenoyl-CoA + H2O → (4Z,7Z,10Z,13Z,16Z)-DPA + CoA + H+  (cytosol)
   Genes: acot7 or LOC100707085 or LOC100710645 or LOC100702363 or LOC100703170 or ENSONIG00000020987 or LOC100693079 or ENSONIG00000031279 or ENSONIG00000039264 or LOC102082590

58. Palmitoyl Coenzyme A Hydrolase, EC 3.1.2.2
   (11Z,14Z)-eicosadienoyl-CoA + H2O → (11Z,14Z)-eicosadienoic acid + CoA + H+  (cytosol)
   Genes: acot7 or LOC100707085 or LOC100710645 or LOC100702363 or LOC100703170 or ENSONIG00000020987 or LOC100693079 or ENSONIG00000031279 or ENSONIG00000039264 or LOC102082590

59. Palmitoyl Coenzyme A Hydrolase, EC 3.1.2.2
   (13Z,16Z)-docosadienoyl-CoA + H2O → (13Z,16Z)-docosadienoic acid + CoA + H+  (cytosol)
   Genes: acot7 or LOC100707085 or LOC100710645 or LOC100702363 or LOC100703170 or ENSONIG00000020987 or LOC100693079 or ENSONIG00000031279 or ENSONIG00000039264 or LOC102082590

60. Palmitoyl Coenzyme A Hydrolase, EC 3.1.2.2
   10,13,16-docosatrienoyl-CoA + H2O → 10,13,16-docosatriynoic acid + CoA + H+  (cytosol)
   Genes: acot7 or LOC100707085 or LOC100710645 or LOC100702363 or LOC100703170 or ENSONIG00000020987 or LOC100693079 or ENSONIG00000031279 or ENSONIG00000039264 or LOC102082590

61. HMR_3009, EC 3.1.2.2
   H2O + propanoyl-CoA → CoA + H+ + propanoate  (peroxisome)
   Genes: acot7 or LOC100707085 or LOC100710645 or LOC100702363 or LOC100703170 or ENSONIG00000020987 or LOC100693079 or ENSONIG00000031279 or ENSONIG00000039264 or LOC102082590
   Evidence: PMID 11013297

62. Choloyl Coenzyme A Hydrolase, EC 3.1.2.27
   acetyl-CoA + H2O → acetate + CoA + H+  (peroxisome)
   Genes: acot8
   Evidence: PMID 10092594, 16756494

63. HMR_3476
   formyl-CoA + H2O → CoA + formate + H+  (peroxisome)
   Evidence: PMID 9166898

64. HMR_3477
   formyl-CoA + H2O → CoA + formate + H+  (cytosol)
   Evidence: PMID 9166898

Genes: acot7, LOC100707085, acot9.1, LOC100710645, LOC100702363, LOC100703170, ENSONIG00000020987, LOC100693079, ENSONIG00000031279, ENSONIG00000039264, LOC102082590, acot8

Subsystem: Acyl-CoA hydrolysis